Organism: Halodesulfurarchaeum formicicum HTSR1, genome GCF_001767315.1 (Euryarchaeota); 15 of 23 orthologous groups of one pathway present.

- AroD, 3-dehydroquinate dehydratase (COG0710; EC 4.2.1.10): HTSR_RS07030 (WP_070365945.1, 236 aa)
- AroE, Shikimate 5-dehydrogenase (COG0169; EC 1.1.1.25): HTSR_RS06810 (WP_070365251.1, 268 aa)
- AroK2, Archaeal shikimate kinase (COG1685; EC 2.7.1.71): HTSR_RS03605 (WP_070364659.1, 282 aa)
- AroA, 5-enolpyruvylshikimate-3-phosphate synthase (COG0128; EC 2.5.1.19): HTSR_RS03565 (WP_070364651.1, 427 aa)
- AroC, Chorismate synthase (COG0082; EC 4.2.3.5): HTSR_RS03560 (WP_070364650.1, 381 aa)
- PheA, Chorismate mutase (COG1605; EC 5.4.99.5): HTSR_RS03600 (WP_070364658.1, 102 aa)
- PheA2, Prephenate dehydratase (COG0077; EC 4.2.1.51): HTSR_RS00870 (WP_070364161.1, 268 aa)
- TyrA, Prephenate dehydrogenase (COG0287; EC 1.3.1.12): HTSR_RS03575 (WP_070364653.1, 241 aa)
- TrpE, Anthranilate/para-aminobenzoate synthases component I (COG0147): HTSR_RS01450 (WP_070364266.1, 481 aa), HTSR_RS02335 (WP_070364427.1, 521 aa)
- PabA, Anthranilate/para-aminobenzoate synthase component II (glutamine amidotransferase) (COG0512): HTSR_RS01445 (WP_070364265.1, 198 aa), HTSR_RS02340 (WP_070364428.1, 198 aa)
- TrpD, Anthranilate phosphoribosyltransferase glycosyltransferase domain (COG0547; EC 2.4.2.18): HTSR_RS02325 (WP_070364425.1, 334 aa)
- TrpF, Phosphoribosylanthranilate isomerase (COG0135; EC 5.3.1.24): HTSR_RS02330 (WP_070364426.1, 207 aa)
- TrpC, Indole-3-glycerol phosphate synthase (COG0134; EC 4.1.1.48): HTSR_RS07060 (WP_070365298.1, 254 aa)
- TrpA, Tryptophan synthase alpha chain (COG0159; EC 4.2.1.20): HTSR_RS07050 (WP_070365296.1, 261 aa)
- TrpB, Tryptophan synthase beta chain (COG0133; EC 4.2.1.20): HTSR_RS00135 (WP_070364025.1, 383 aa), HTSR_RS07055 (WP_070365297.1, 407 aa)
Not found in this genome: AroGA (COG2876), AroG1 (COG0722), AroG2 (COG3200), AroB (COG0337), AroQ (COG0757), AroK (COG0703), AroH (COG4401), TrpB2 (COG1350)

Pathway or system: Aromatic amino acid biosynthesis.
